# Cell cycle organisation > organelle division > mitochondrion and peroxisome division > DRP3-recruiting factor (FIS1)

Organism: Avicennia marina
Source: MapMan bin assignment (PLAZA 5.0)

Genes assigned to this bin (3):
- MSTRG.18455
- MSTRG.21353
- MSTRG.6384

Identifier: 13.6.2.2
Parent bin: Cell cycle organisation > organelle division > mitochondrion and peroxisome division
